One subsystem of EMBL GEMs Pannonibacter phragmitetus 31801, a genome-scale metabolic model of Pannonibacter phragmitetus 31801: 23 reactions and 19 genes.
The model file names no subsystems; reactions are grouped by the subsystem or pathway that their identifiers have in BiGG, VMH, KEGG or MetaCyc, so a group may be only a fragment of its pathway.

reaction | equation | compartment | EC | gene rule | PMID
4 aminobutyrate reversible transport in via proton symport | 4-Aminobutanoate [extracellular space] + H+ [extracellular space] <=> 4-Aminobutanoate [cytosol] + H+ [cytosol] | several | - | - | -
Acetaldehyde reversible transport | Acetaldehyde [extracellular space] <=> Acetaldehyde [cytosol] | several | - | none (spontaneous) | -
L alanine reversible transport via proton symport | L-Alanine [extracellular space] + H+ [extracellular space] <=> L-Alanine [cytosol] + H+ [cytosol] | several | - | WP_058899077.1 | -
ARGtiDF | L-Arginine [extracellular space] <=> L-Arginine [cytosol] | several | - | WP_058899728.1 | -
Benzoate transport (diffusion) | Benzoate [extracellular space] <=> Benzoate [cytosol] | several | - | none (spontaneous) | -
CO2 transporter via diffusion | CO2 [extracellular space] <=> CO2 [cytosol] | several | - | none (spontaneous) | -
Ethanolamine transport via diffusion  extracellular | Ethanolamine [extracellular space] <=> Ethanolamine [cytosol] | several | - | - | -
H2O transport via diffusion | H2O [extracellular space] <=> H2O [cytosol] | several | - | none (spontaneous) | -
H2St | Hydrogen sulfide [extracellular space] <=> Hydrogen sulfide [cytosol] | several | - | none (spontaneous) | -
Potassium reversible transport  via proton symport | H+ [extracellular space] + Potassium [extracellular space] => H+ [cytosol] + Potassium [cytosol] | several | - | WP_009452648.1 or WP_058898519.1 or WP_082206066.1 or (WP_058900762.1 and WP_082206066.1) | -
LYStiDF | L-Lysine [extracellular space] <=> L-Lysine [cytosol] | several | - | WP_058899728.1 | -
Melibiose transport in via symport | H+ [extracellular space] + Melibiose [extracellular space] => H+ [cytosol] + Melibiose [cytosol] | several | - | WP_058899245.1 | -
Sodium proton antiporter  HNA is 11 | Sodium [cytosol] + H+ [extracellular space] => H+ [cytosol] + Sodium [extracellular space] | several | - | WP_050471095.1 or WP_050471098.1 or WP_058899049.1 or WP_058899051.1 or WP_058899052.1 or WP_058900373.1 or WP_058900376.1 | -
Ammonia reversible transport | Ammonium [extracellular space] <=> Ammonium [cytosol] | several | - | WP_050474132.1 (can also be spontaneous) | -
O2 transport  diffusion | O2 [extracellular space] <=> O2 [cytosol] | several | - | none (spontaneous) | -
Ornithine transport via diffusion | Ornithine [extracellular space] <=> Ornithine [cytosol] | several | - | WP_058899728.1 | -
Phosphate reversible transport via symport | H+ [extracellular space] + Phosphate [extracellular space] <=> H+ [cytosol] + Phosphate [cytosol] | several | - | WP_058899559.1 | -
Pantothenate sodium symporter | Sodium [extracellular space] + (R)-Pantothenate [extracellular space] <=> Sodium [cytosol] + (R)-Pantothenate [cytosol] | several | - | WP_019965509.1 | -
L proline reversible transport via proton symport | H+ [extracellular space] + L-Proline [extracellular space] <=> H+ [cytosol] + L-Proline [cytosol] | several | - | WP_019965509.1 | -
Pyridoxine transport via diffusion | Pyridoxine [extracellular space] <=> Pyridoxine [cytosol] | several | - | - | -
SO4t4 2 | 2 Sodium [extracellular space] + Sulfate [extracellular space] => 2 Sodium [cytosol] + Sulfate [cytosol] | several | - | WP_058899597.1 | -
Spermidine transport out via proton antiport | Spermidine [cytosol] + H+ [extracellular space] => H+ [cytosol] + Spermidine [extracellular space] | several | - | WP_058901027.1 | -
Succinate transport via proton symport | H+ [extracellular space] + Succinate [extracellular space] <=> H+ [cytosol] + Succinate [cytosol] | several | - | - | -

Subsystem: Transport, extracellular